# Base excision repair - Corynebacterium camporealensis
KEGG pathway ccj03410
Organism: Corynebacterium camporealensis (Prokaryotes > Bacteria > Actinomycetota > Corynebacterium)
Genes are placed on KEGG's reference pathway by orthology. The organism may not use every step.
Class: Genetic Information Processing > Replication and repair

Genes
- nth (UL81_00930): endonuclease III [K10773; EC 3.2.2.-, 4.2.99.18]
- ung (UL81_05420): Uracil-DNA glycosylase [K03648; EC 3.2.2.27]
- mutY (UL81_09950): A/G-specific DNA-adenine glycosylase [K03575; EC 3.2.2.31]
- UL81_00105: DNA-3-methyladenine glycosylase [K03652; EC 3.2.2.21]
- mutM (UL81_07495): DNA-(apurinic or apyrimidinic site) lyase [K10563; EC 3.2.2.23, 4.2.99.18]
- nei1 (UL81_11300): formamidopyrimidine-DNA glycosylase [K10563; EC 3.2.2.23, 4.2.99.18]
- UL81_03690: formamidopyrimidine-DNA glycosylase [K05522; EC 3.2.2.-, 4.2.99.18]
- UL81_03320: DNA-3-methyladenine glycosylase I [K01246; EC 3.2.2.20]
- UL81_03850: DNA-3-methyladenine glycosylase I [K01246; EC 3.2.2.20]
- UL81_02345: exodeoxyribonuclease III Xth [K01142; EC 3.1.11.2]
- UL81_10245: exodeoxyribonuclease III [K01142; EC 3.1.11.2]
- polA (UL81_05475): DNA polymerase I [K02335; EC 2.7.7.7]
- ligA (UL81_05100): DNA ligase, NAD-dependent [K01972; EC 6.5.1.2]
